L-tryptophan biosynthesis in Pseudoclavibacter chungangensis

Class: Amino-acid biosynthesis. Proteins placed by automatic annotation (unreviewed entries).

Sub-pathway: L-tryptophan from chorismate
Step 2 of 5: anthranilate phosphoribosyltransferase (EC 2.4.2.18). Genes: trpD (F8O01_04190, A0A7J5BZQ1)
  N-(5-phospho-beta-D-ribosyl)anthranilate + diphosphate = 5-phospho-alpha-D-ribose 1-diphosphate + anthranilate [RHEA:11768]
Step 3 of 5: phosphoribosylanthranilate isomerase (EC 5.3.1.24). Genes: trpF (F8O01_01740, A0A7J5C154)
  N-(5-phospho-beta-D-ribosyl)anthranilate = 1-(2-carboxyphenylamino)-1-deoxy-D-ribulose 5-phosphate [RHEA:21540]
Step 4 of 5: indole-3-glycerol-phosphate synthase (EC 4.1.1.48). Genes: trpC (F8O01_07760, A0A7J5BVF4)
  1-(2-carboxyphenylamino)-1-deoxy-D-ribulose 5-phosphate + H(+) = (1S,2R)-1-C-(indol-3-yl)glycerol 3-phosphate + CO2 + H2O [RHEA:23476]
Step 5 of 5: tryptophan synthase (EC 4.2.1.20). Genes: trpB (F8O01_07755, A0A7J5BU44), trpA (F8O01_07750, A0A7J5BWA7)
  (1S,2R)-1-C-(indol-3-yl)glycerol 3-phosphate + L-serine = D-glyceraldehyde 3-phosphate + L-tryptophan + H2O [RHEA:10532]
